Organism: [Clostridium] leptum DSM 753. Proteins placed by automatic annotation (unreviewed entries).

Sub-pathway: L-serine from 3-phospho-D-glycerate
Step 1 of 3: phosphoglycerate dehydrogenase (EC 1.1.1.95); 2-oxoglutarate reductase (EC 1.1.1.399). Genes: CH238_04760 (A7VZ51)
  (2R)-3-phosphoglycerate + NAD(+) = 3-phosphooxypyruvate + NADH + H(+) [RHEA:12641]
  (R)-2-hydroxyglutarate + NAD(+) = 2-oxoglutarate + NADH + H(+) [RHEA:49612]
Step 2 of 3: phosphoserine transaminase (EC 2.6.1.52). Genes: serC (CH238_04765, A7VZ52)
  O-phospho-L-serine + 2-oxoglutarate = 3-phosphooxypyruvate + L-glutamate [RHEA:14329]
  4-(phosphooxy)-L-threonine + 2-oxoglutarate = (R)-3-hydroxy-2-oxo-4-phosphooxybutanoate + L-glutamate [RHEA:16573]

Pathway: L-serine biosynthesis (amino-acid biosynthesis) in [Clostridium] leptum DSM 753.
